# Ribosome - Bosea vaviloviae
KEGG pathway bvv03010
Organism: Bosea vaviloviae (Prokaryotes > Bacteria > Alphaproteobacteria > Allobosea)
Derived from the reference map by orthology, which does not show that the pathway is active here.
Class: Genetic Information Processing > Translation

[Genes]
* BHK69_09385: 30S ribosomal protein S1 [K02945]
* BHK69_20255: 30S ribosomal protein S2 [K02967]
* BHK69_23110: 30S ribosomal protein S3 [K02982]
* BHK69_24090: 30S ribosomal protein S4 [K02986]
* BHK69_23055: 30S ribosomal protein S5 [K02988]
* BHK69_20405: 30S ribosomal protein S6 [K02990]
* BHK69_23160: 30S ribosomal protein S7 [K02992]
* BHK69_23070: 30S ribosomal protein S8 [K02994]
* BHK69_22860: 30S ribosomal protein S9 [K02996]
* BHK69_23145: 30S ribosomal protein S10 [K02946]
* BHK69_23025: 30S ribosomal protein S11 [K02948]
* BHK69_23165: 30S ribosomal protein S12 [K02950]
* BHK69_23030: 30S ribosomal protein S13 [K02952]
* BHK69_23075: 30S ribosomal protein S14 [K02954]
* BHK69_04700: 30S ribosomal protein S15 [K02956]
* BHK69_26415: 30S ribosomal protein S16 [K02959]
* BHK69_23095: 30S ribosomal protein S17 [K02961]
* BHK69_20410: 30S ribosomal protein S18 [K02963]
* BHK69_23120: 30S ribosomal protein S19 [K02965]
* BHK69_05600: 30S ribosomal protein S20 [K02968]
* BHK69_28255: 30S ribosomal protein S21 [K02970]
* BHK69_29285: 30S ribosomal protein S21 [K02970]
* BHK69_23200: 50S ribosomal protein L1 [K02863]
* BHK69_23125: 50S ribosomal protein L2 [K02886]
* BHK69_23140: 50S ribosomal protein L3 [K02906]
* BHK69_23135: 50S ribosomal protein L4 [K02926]
* BHK69_23080: 50S ribosomal protein L5 [K02931]
* BHK69_23065: 50S ribosomal protein L6 [K02933]
* BHK69_23190: 50S ribosomal protein L7/L12 [K02935]
* BHK69_20420: 50S ribosomal protein L9 [K02939]
* BHK69_23195: 50S ribosomal protein L10 [K02864]
* BHK69_23205: 50S ribosomal protein L11 [K02867]
* BHK69_22865: 50S ribosomal protein L13 [K02871]
* BHK69_23090: 50S ribosomal protein L14 [K02874]
* BHK69_23045: 50S ribosomal protein L15 [K02876]
* BHK69_23105: 50S ribosomal protein L16 [K02878]
* BHK69_23015: 50S ribosomal protein L17 [K02879]
* BHK69_23060: 50S ribosomal protein L18 [K02881]
* BHK69_26500: 50S ribosomal protein L19 [K02884]
* BHK69_11475: 50S ribosomal protein L20 [K02887]
* BHK69_02795: 50S ribosomal protein L21 [K02888]
* BHK69_23115: 50S ribosomal protein L22 [K02890]
* BHK69_23130: 50S ribosomal protein L23 [K02892]
* BHK69_23085: 50S ribosomal protein L24 [K02895]
* BHK69_26890: 50S ribosomal protein L25/general stress protein Ctc [K02897]
* BHK69_02790: 50S ribosomal protein L27 [K02899]
* BHK69_02405: 50S ribosomal protein L28 [K02902]
* BHK69_23100: 50S ribosomal protein L29 [K02904]
* BHK69_23050: 50S ribosomal protein L30 [K02907]
* BHK69_28170: 50S ribosomal protein L31 [K02909]
* BHK69_00780: 50S ribosomal protein L32 [K02911]
* BHK69_20780: 50S ribosomal protein L33 [K02913]
* BHK69_05235: 50S ribosomal protein L34 [K02914]
* BHK69_11470: 50S ribosomal protein L35 [K02916]
* BHK69_01280: 50S ribosomal protein L36 [K02919]
* BHK69_04190: 16S ribosomal RNA [K01977]
* BHK69_06365: 16S ribosomal RNA [K01977]
* BHK69_04175: 23S ribosomal RNA [K01980]
* BHK69_06380: 23S ribosomal RNA [K01980]
* rrf (BHK69_04170): 5S ribosomal RNA [K01985]
* rrf (BHK69_06385): 5S ribosomal RNA [K01985]
